Lipids in Streptomyces sparsogenes ATCC 25498
Subsystem of EMBL GEMs Streptomyces sparsogenes ATCC 25498, a genome-scale metabolic model of Streptomyces sparsogenes ATCC 25498. It holds 5 reactions and 4 genes.
The model file names no subsystems; reactions are grouped by the subsystem or pathway that their identifiers have in BiGG, VMH, KEGG or MetaCyc, so a group may be only a fragment of its pathway.

1. Acetyl CoA C acyltransferase  decanoyl CoA, EC 2.3.1.16
   Acetyl-CoA + Decanoyl CoA <=> 3-Oxododecanoyl-CoA + CoA  (cytosol)
   Genes: WP_065960406.1

2. Acetyl CoA C acyltransferase  dodecanoyl CoA
   Acetyl-CoA + Dodecanoyl CoA n C120CoA <=> 3-Oxotetradecanoyl-CoA + CoA  (cytosol)
   Genes: WP_065960406.1

3. Acyl CoA dehydrogenase  2 methylbutnoyl CoA, EC 1.3.99.2
   O2 + 2 2-Methylbutanoyl-CoA => 2 H2O + 2 Trans-2-Methylbut-2-enoyl-CoA  (cytosol)
   Genes: WP_065959217.1 or WP_065959606.1

4. Acyl CoA dehydrogenase  decanoyl CoA, EC 1.1.1, 1.3.99.3
   NAD+ + Decanoyl CoA <=> Trans-Dec-2-enoyl-CoA + H+ + NADH  (cytosol)
   Genes: WP_065960311.1

5. Acyl CoA dehydrogenase  dodecanoyl CoA
   NAD+ + Dodecanoyl CoA n C120CoA <=> H+ + NADH + Trans Dodec 2 enoyl CoA  (cytosol)
   Genes: WP_065960311.1

Genes: WP_065960406.1, WP_065959217.1, WP_065959606.1, WP_065960311.1